Organism: Capsella grandiflora
Source: CgrandifloraCyc enzyme list, placed on PMN pathways by enzyme name (computationally predicted pathway/genome database)

Steps:
1. β-D-fructofuranose 1,6-bisphosphate => hamamelose-2^1,5-bisphosphate
   no enzyme is linked to this step in the database
2. hamamelose-2^1,5-bisphosphate + 2 H2O => hamamelose + 2 phosphate
   no enzyme is linked to this step in the database
3. hamamelose => 2-carboxy-D-arabinitol
   no enzyme is linked to this step in the database
4. H2O + 2-carboxy-D-arabinitol 1-phosphate => phosphate + 2-carboxy-D-arabinitol (EC 3.1.3.63)
   enzyme: 2-carboxy-D-arabinitol-1-phosphatase, encoded by Cagra.3374s0003

Genes (1): Cagra.3374s0003

This is the pathway CA1P biosynthesis

Identifier: PWYQT-4433
Synonyms: 2-carboxy-D-arabinitol 1-phosphate biosynthesis
Pathway class: Sugar Derivative Biosynthesis

Summary (from the reference record of this pathway):
General Information: 2-carboxy-D-arabinitol 1-phosphate (CA1P) limits photosynthetic CO2 assimilation at low light because it is a potent, naturally occurring inhibitor of Rubisco (ribulose-1,5-bisphosphate carboxylase/oxygenase; see Calvin-Benson-Bassham cycle). Indeed, Rubisco is only active when an essential lysine residue within the large subunit is carbamylated with CO2 followed by coordination of Mg2+ to form a ternary complex at the catalytic site [PMID 11848907]. CA1P is a naturally occurring analogue of the transition-state of the carboxylase reaction. Its tight binding to the active site of carbamylated Rubisco inhibits the enzyme's catalytic activity [PMID 16593807]. CA1P is important in the diurnal regulation of photosynthesis, particularly during periods of low irradiance or darkness. On transition from dark to light, Rubisco activase promotes the release of CA1P from the catalytic site of Rubisco, and free CA1P is rendered noninhibitory by the action of a light-activated CA1P-phosphatase. CA1P has been shown to be synthesized in a variety of plant species including Arabidopsis thaliana [PMID 16668153] but its biosynthetic pathway has only been determined by radiotracer experiments [PMID 16669073, 11917127] and no enzymes of this biosynthetic process have been characterized.
